Organism: Phialophora macrospora. Proteins placed by automatic annotation (unreviewed entries).

Other members. Genes: PV04_10480 (A0A0D2CBC3), PV04_02729 (A0A0D2CZ37), PV04_03088 (A0A0D2D036), PV04_08136 (A0A0D2DUZ8), PV04_00035 (A0A0D2EBZ0), PV04_00455 (A0A0D2ED80), PV04_00608 (A0A0D2EDN0), PV04_00670 (A0A0D2EDX6), PV04_05921 (A0A0D2FEZ7), PV04_08333 (A0A0D2FH77), PV04_09235 (A0A0D2FWC9), PV04_01347 (A0A0D2FXK9), PV04_00930 (A0A0D2G1T0), PV04_02473 (A0A0D2GDH9), PV04_03274 (A0A0D2GFU3)

Pathway: glycosylphosphatidylinositol-anchor biosynthesis (glycolipid biosynthesis) in Phialophora macrospora.
